Organism: Arthrobacter terricola. Proteins placed by automatic annotation (unreviewed entries).

Member: assimilatory sulfite reductase (ferredoxin) (EC 1.8.7.1). Genes: E1809_25860 (A0A4R5K320), E1809_24250 (A0A4R5K650)
  hydrogen sulfide + 6 oxidized [2Fe-2S]-[ferredoxin] + 3 H2O = sulfite + 6 reduced [2Fe-2S]-[ferredoxin] + 7 H(+) [RHEA:23132]

Pathway: nitrate reduction (assimilation) (nitrogen metabolism) in Arthrobacter terricola.
